Pathway: Xylene degradation - Sporosarcina thermotolerans
KEGG pathway stho00622
Organism: Sporosarcina thermotolerans (Prokaryotes > Bacteria > Bacilli > Sporosarcina)
Genes are placed on KEGG's reference pathway by orthology. The organism may not use every step.
Only part of this genome's gene assignments is listed here.
Class: Metabolism > Xenobiotics biodegradation and metabolism

## Reactions
  2-Hydroxy-5-methyl-cis,cis-muconate <=> 2-Oxo-5-methyl-cis-muconate (R05389, EC 5.3.2.6). Catalysed by 4-oxalocrotonate tautomerase: QNH10_00490.
